Glycine biosynthesis in Halomicrobium zhouii

Class: Amino-acid biosynthesis. Proteins placed by automatic annotation (unreviewed entries).

Sub-pathway: glycine from L-serine
Step 1 of 1: glycine hydroxymethyltransferase (EC 2.1.2.1). Genes: glyA (SAMN05216559_2783, A0A1I6LJA6), glyA (SAMN05216559_3365, A0A1I6LXH5)
  (6R)-5,10-methylene-5,6,7,8-tetrahydrofolate + glycine + H2O = (6S)-5,6,7,8-tetrahydrofolate + L-serine [RHEA:15481]
